XMP biosynthesis via salvage pathway in Clostridium tarantellae

Class: Purine metabolism. Proteins placed by automatic annotation (unreviewed entries).

Sub-pathway: XMP from xanthine
Step 1 of 1: xanthine phosphoribosyltransferase (EC 2.4.2.22). Genes: xpt (GBZ86_08480, A0A6I1MNF7), xpt (GBZ86_12550, A0A6I1MP58)
  XMP + diphosphate = xanthine + 5-phospho-alpha-D-ribose 1-diphosphate [RHEA:10800]
